# Protein modification > glycosylation > N-linked glycosylation > complex N-glycan maturation > N-acetylglucosamine transferase (GnT-I)

Organism: Sorghum bicolor
Source: MapMan bin assignment (PLAZA 5.0)

Genes assigned to this bin (1):
- LOC8073458 (alpha-1,3-mannosyl-glycoprotein 2-beta-N-acetylglucosaminyltransferase)

Identifier: 18.1.1.6.5
Parent bin: Protein modification > glycosylation > N-linked glycosylation > complex N-glycan maturation
